One subsystem of EMBL GEMs Nocardiopsis dassonvillei subsp dassonvillei DSM 43111, a genome-scale metabolic model of Nocardiopsis dassonvillei subsp dassonvillei DSM 43111: 11 reactions and 15 genes.
The model file names no subsystems; reactions are grouped by the subsystem or pathway that their identifiers have in BiGG, VMH, KEGG or MetaCyc, so a group may be only a fragment of its pathway.

reaction | equation | compartment | EC | gene rule | PMID
Oxoglutarate dehydrogenase (dihydrolipoamide S-succinyltransferase) | CoA + S Succinyldihydrolipoamide => Succinyl-CoA + Dihydrolipoamide | cytosol | 2.3.1.61 | WP_013151994.1 | -
Succinyl-CoA synthetase (ADP-forming) | ATP + CoA + Succinate <=> ADP + Phosphate + Succinyl-CoA | cytosol | 6.2.1.5 | WP_013151119.1 and WP_013151120.1 | -
Fumarase | Fumarate + H2O <=> L-Malate | cytosol | 4.2.1.2 | ACSUPP_RS07390 [WP_013151165_1] | -
Malate dehydrogenase | L-Malate + NAD+ <=> H+ + NADH + Oxaloacetate | cytosol | 1.1.1.37 | ACSUPP_RS04045 [WP_013151825_1] or ACSUPP_RS00715 [WP_013152485_1] | -
Citrate synthase | Acetyl-CoA + H2O + Oxaloacetate => Citrate + CoA + H+ | cytosol | 2.3.3.3 | ACSUPP_RS26645 [WP_013152867_1] or ACSUPP_RS13965 [WP_013155406_1] | -
Aconitase | Citrate <=> Isocitrate | cytosol | 4.2.1.3 | WP_013152050.1 or acnA [WP_013153884_1] | -
Aconitase (half-reaction B, Isocitrate hydro-lyase) | Cis-Aconitate + H2O <=> Isocitrate | cytosol | 4.2.1.3 | WP_013152050.1 or ACSUPP_RS09175 [WP_013155922_1] | -
Isocitrate dehydrogenase (NADP) | Isocitrate + NADP+ <=> 2-Oxoglutarate + CO2 + NADPH | cytosol | 1.1.1.42 | ACSUPP_RS16210 [WP_013154964_1] | -
2 oxoglutarate decarboxylase | 2-Oxoglutarate + H+ => CO2 + Succinic semialdehyde | cytosol | 4.1.1.71 | menD [WP_013153591_1] or ACSUPP_RS17610 [WP_013154686_1] | -
Aconitase (half-reaction A, Citrate hydro-lyase) | Citrate <=> Cis-Aconitate + H2O | cytosol | 4.2.1.3 | WP_013152050.1 or ACSUPP_RS09175 [WP_013155922_1] | -
Citrate lyase | Citrate => Acetate + Oxaloacetate | cytosol | 4.1.3.6 | WP_013152242.1 | -

Subsystem: Citric Acid Cycle